Peptidoglycan biosynthesis in Methylobacterium tarhaniae

Class: Cell wall biogenesis. Proteins placed by automatic annotation (unreviewed entries).

Member: D-alanine--D-alanine ligase (EC 6.3.2.4). Genes: ddl (VQ03_09435, A0A0J6TB22)
  2 D-alanine + ATP = D-alanyl-D-alanine + ADP + phosphate + H(+) [RHEA:11224]
Member: UDP-N-acetylmuramate dehydrogenase (EC 1.3.1.98). Genes: murB (VQ03_01845, A0A0J6TBH9)
  UDP-N-acetyl-alpha-D-muramate + NADP(+) = UDP-N-acetyl-3-O-(1-carboxyvinyl)-alpha-D-glucosamine + NADPH + H(+) [RHEA:12248]
Member: glutamate racemase (EC 5.1.1.3). Genes: murI (VQ03_18625, A0A0J6SWA7)
  L-glutamate = D-glutamate [RHEA:12813]
Member: UDP-N-acetylmuramoyl-L-alanine--D-glutamate ligase (EC 6.3.2.9). Genes: murD (VQ03_04910, A0A0J6TDZ3)
  UDP-N-acetyl-alpha-D-muramoyl-L-alanine + D-glutamate + ATP = UDP-N-acetyl-alpha-D-muramoyl-L-alanyl-D-glutamate + ADP + phosphate + H(+) [RHEA:16429]
Member: UDP-N-acetylglucosamine 1-carboxyvinyltransferase (EC 2.5.1.7). Genes: murA (VQ03_19500, A0A0J6SPW7)
  phosphoenolpyruvate + UDP-N-acetyl-alpha-D-glucosamine = UDP-N-acetyl-3-O-(1-carboxyvinyl)-alpha-D-glucosamine + phosphate [RHEA:18681]
Member: UDP-N-acetylmuramate--L-alanine ligase (EC 6.3.2.8). Genes: murC (VQ03_01830, A0A0J6TG15)
  UDP-N-acetyl-alpha-D-muramate + L-alanine + ATP = UDP-N-acetyl-alpha-D-muramoyl-L-alanine + ADP + phosphate + H(+) [RHEA:23372]
Member: UDP-N-acetylmuramoyl-L-alanyl-D-glutamate--2,6-diaminopimelate ligase (EC 6.3.2.13). Genes: murE (VQ03_04895, A0A0J6VXR4)
  UDP-N-acetyl-alpha-D-muramoyl-L-alanyl-D-glutamate + meso-2,6-diaminopimelate + ATP = UDP-N-acetyl-alpha-D-muramoyl-L-alanyl-gamma-D-glutamyl-meso-2,6-diaminopimelate + ADP + phosphate + H(+) [RHEA:23676]
Member: peptidoglycan glycosyltransferase (EC 2.4.99.28). Genes: VQ03_29260 (A0A0J6S2Z5), VQ03_13390 (A0A0J6T0Y4), mtgA (VQ03_08725, A0A0J6T7B2), VQ03_08050 (A0A0J6TCF4), VQ03_07295 (A0A0J6TDH2), VQ03_16555 (A0A0J6VI81)
  [GlcNAc-(1->4)-Mur2Ac(oyl-L-Ala-gamma-D-Glu-L-Lys-D-Ala-D-Ala)](n)-di-trans,octa-cis-undecaprenyl diphosphate + beta-D-GlcNAc-(1->4)-Mur2Ac(oyl-L-Ala-gamma-D-Glu-L-Lys-D-Ala-D-Ala)-di-trans,octa-cis-undecaprenyl diphosphate = [GlcNAc-(1->4)-Mur2Ac(oyl-L-Ala-gamma-D-Glu-L-Lys-D-Ala-D-Ala)](n+1)-di-trans,octa-cis-undecaprenyl diphosphate + di-trans,octa-cis-undecaprenyl diphosphate + H(+) [RHEA:23708]
Member: UDP-N-acetylmuramoyl-tripeptide--D-alanyl-D-alanine ligase (EC 6.3.2.10). Genes: murF (VQ03_04900, A0A0J6TDZ5)
  D-alanyl-D-alanine + UDP-N-acetyl-alpha-D-muramoyl-L-alanyl-gamma-D-glutamyl-meso-2,6-diaminopimelate + ATP = UDP-N-acetyl-alpha-D-muramoyl-L-alanyl-gamma-D-glutamyl-meso-2,6-diaminopimeloyl-D-alanyl-D-alanine + ADP + phosphate + H(+) [RHEA:28374]
Member: phospho-N-acetylmuramoyl-pentapeptide-transferase (EC 2.7.8.13). Genes: mraY (VQ03_04905, A0A0J6TEL3)
  UDP-N-acetyl-alpha-D-muramoyl-L-alanyl-gamma-D-glutamyl-meso-2,6-diaminopimeloyl-D-alanyl-D-alanine + di-trans,octa-cis-undecaprenyl phosphate = di-trans,octa-cis-undecaprenyl diphospho-N-acetyl-alpha-D-muramoyl-L-alanyl-D-glutamyl-meso-2,6-diaminopimeloyl-D-alanyl-D-alanine + UMP [RHEA:28386]
Member: undecaprenyldiphospho-muramoylpentapeptide beta-N-acetylglucosaminyltransferase (EC 2.4.1.227). Genes: murG (VQ03_01825, A0A0J6TFF4)
  di-trans,octa-cis-undecaprenyl diphospho-N-acetyl-alpha-D-muramoyl-L-alanyl-D-glutamyl-meso-2,6-diaminopimeloyl-D-alanyl-D-alanine + UDP-N-acetyl-alpha-D-glucosamine = di-trans,octa-cis-undecaprenyl diphospho-[N-acetyl-alpha-D-glucosaminyl-(1->4)]-N-acetyl-alpha-D-muramoyl-L-alanyl-D-glutamyl-meso-2,6-diaminopimeloyl-D-alanyl-D-alanine + UDP + H(+) [RHEA:31227]
Other members. Genes: VQ03_29355 (A0A0J6S283), VQ03_22810 (A0A0J6SMJ9), VQ03_18485 (A0A0J6SRF2), VQ03_20470 (A0A0J6SSG2), VQ03_17420 (A0A0J6SSW7), VQ03_19870 (A0A0J6STP7), VQ03_17990 (A0A0J6SX13), VQ03_10035 (A0A0J6TA84), VQ03_07225 (A0A0J6TCS2), VQ03_07180 (A0A0J6TCW6), murJ (VQ03_04955, A0A0J6TE03), VQ03_03565 (A0A0J6TEL2), VQ03_03675 (A0A0J6TEN1), VQ03_03620 (A0A0J6TF85), VQ03_01985 (A0A0J6TFG5), VQ03_29505 (A0A0J6USL7), VQ03_26145 (A0A0J6V1A5), VQ03_01655 (A0A0J6VZF5)
